Lysine biosynthesis VI

Organism: Echinochloa crus-galli
Source: Plant Reactome R-ECG-1119419; GO: obsolete L-lysine biosynthetic process via diaminopimelate (GO:0009089)

Inferred computationally, by protein orthology, from the curated rice pathway; names of forms and residue numbers follow that pathway's proteins.

Part of: Amino acid biosynthesis

Steps (the source gives no order; links and order are inferred where one step's product is used by another):

Reaction 1: aspartate kinase plastidic
Equation: L-Asp + ATP => 4-Phospho-L-aspartate + ADP
Takes place in: plastid stroma
Catalysed by: aspartate kinase, aspartate kinase activity (EC 2.7.2.4)
Where:
  L-Asp = L-aspartate(1-)
  4-Phospho-L-aspartate = 4-phospho-L-aspartic acid
  aspartate kinase = any of Homologues of aspartokinase (LOC_OS03G63330.1), Homologues of aspartokinase (LOC_OS07G20544.1), Homologues of aspartokinase 3 (LOC_OS01G70300.1), Homologues of bifunctional aspartokinase/homoserine dehydrogenase (LOC_OS08G25390.1), Homologues of bifunctional aspartokinase/homoserine dehydrogenase (LOC_OS09G12290.1)
  Homologues of aspartokinase (LOC_OS03G63330.1) = any of scaffold253.117, scaffold397.5, scaffold65.78
  Homologues of aspartokinase (LOC_OS07G20544.1) = any of scaffold12.561, scaffold5.845, scaffold263.63
  Homologues of aspartokinase 3 (LOC_OS01G70300.1) = any of scaffold210.160, scaffold184.305, scaffold31.200
  Homologues of bifunctional aspartokinase/homoserine dehydrogenase (LOC_OS08G25390.1) = any of scaffold117.198, scaffold205.147, scaffold23.37
  Homologues of bifunctional aspartokinase/homoserine dehydrogenase (LOC_OS09G12290.1) = any of scaffold189.74, scaffold24.107, scaffold79.151
Leads to: step 2

Reaction 2: aspartate-semialdehyde dehydrogenase plastidic
Equation: 4-Phospho-L-aspartate + NADPH + H+ => L-Aspartate 4-semialdehyde + NADP+ + Pi
Takes place in: plastid stroma
Catalysed by: Homologues of semialdehyde dehydrogenase (LOC_OS03G55280.1), aspartate-semialdehyde dehydrogenase (NADP+) activity (EC 1.2.1.11)
Where:
  L-Aspartate 4-semialdehyde = L-aspartic 4-semialdehyde
  Homologues of semialdehyde dehydrogenase (LOC_OS03G55280.1) = any of scaffold3.1049, scaffold32.617, scaffold35.36
Follows, from another pathway: aspartate kinase (in Homoserine biosynthesis)
Leads to: step 3

Reaction 3: dihydrodipicolinate synthase plastidic
Equation: L-Aspartate 4-semialdehyde + PYR => 2,3-Dihydrodipicolinate + 2 H2O
Takes place in: plastid stroma
Catalysed by: Homologues of dihydrodipicolinate synthase (LOC_OS04G18200.1), amine-lyase activity (EC 4.3.3)
Where:
  PYR = pyruvate
  2,3-Dihydrodipicolinate = (S)-2,3-dihydrodipicolinic acid
  Homologues of dihydrodipicolinate synthase (LOC_OS04G18200.1) = any of scaffold38.328, scaffold14.119, scaffold93.231, scaffold94.198, scaffold33.118, scaffold92.252, scaffold49.314
Leads to: step 4

Reaction 4: dihydrodipicolinate reductase plastidic
Equation: 2,3-Dihydrodipicolinate + H+ + NAD(P)H => L-2,3,4,5-Tetrahydrodipicolinate + NAD(P)+
Takes place in: plastid stroma
Catalysed by: dihydrodipicolinate reductase, 4-hydroxy-tetrahydrodipicolinate reductase activity (EC 1.17.1.8)
Where:
  NAD(P)H = any of NADH, NADPH
  L-2,3,4,5-Tetrahydrodipicolinate = (S)-2,3,4,5-tetrahydrodipicolinate(2-)
  NAD(P)+ = any of NAD+, NADP+
  dihydrodipicolinate reductase = any of Homologues of dihydrodipicolinate reductase (LOC_OS02G24020.1), Homologues of dihydrodipicolinate reductase (LOC_OS03G02570.1), Homologues of dihydrodipicolinate reductase (LOC_OS03G02690.1), Homologues of dihydrodipicolinate reductase (LOC_OS03G14120.1)
  Homologues of dihydrodipicolinate reductase (LOC_OS02G24020.1) = any of scaffold69.7, scaffold341.10, scaffold292.25
  Homologues of dihydrodipicolinate reductase (LOC_OS03G02570.1) = any of scaffold52.287, scaffold254.85
  Homologues of dihydrodipicolinate reductase (LOC_OS03G02690.1) = any of scaffold52.287, scaffold34.104, scaffold254.85
  Homologues of dihydrodipicolinate reductase (LOC_OS03G14120.1) = any of scaffold4.735, scaffold231.39, scaffold125.103, scaffold9.98, scaffold36.440, scaffold15.926
Follows, from another pathway: dihydrodipicolinate synthase (in Lysine biosynthesis I)
Leads to: step 5

Reaction 5: diaminopimelate aminotransferase plastidic
Equation: L-2,3,4,5-Tetrahydrodipicolinate + L-Glu + H2O => LL-2,6-Diaminopimelate + 2OG
Takes place in: plastid stroma
Catalysed by: diaminopimelate aminotransferase, transaminase activity (EC 2.6.1)
Where:
  L-Glu = L-glutamate(1-)
  LL-2,6-Diaminopimelate = LL-2,6-diaminopimelic acid
  2OG = 2-oxoglutarate(2-)
  diaminopimelate aminotransferase = any of Homologues of Aminotransferase (LOC_Os03g09910), Homologues of diaminopimelate aminotransferase (LOC_Os03g18810)
  Homologues of Aminotransferase (LOC_Os03g09910) = any of scaffold9.395, scaffold157.96, scaffold179.61
  Homologues of diaminopimelate aminotransferase (LOC_Os03g18810) = any of scaffold74.91, scaffold2.455, scaffold302.62, scaffold22.270, scaffold404.51, scaffold390.4, scaffold67.319
Follows, from another pathway: dihydrodipicolinate reductase (in Lysine biosynthesis I)

Reaction 6: diaminopimelate decarboxylase plastidic
Equation: H+ + meso-diaminopimelate => CO2 + L-Lys
Takes place in: plastid stroma
Catalysed by: Homologues of pyridoxal-dependent decarboxylase protein (LOC_OS02G24354.1), diaminopimelate decarboxylase activity (EC 4.1.1.20)
Where:
  meso-diaminopimelate = meso-2,6-diaminopimelic acid
  L-Lys = L-lysinium(1+)
  Homologues of pyridoxal-dependent decarboxylase protein (LOC_OS02G24354.1) = any of scaffold164.221, scaffold36.874, scaffold100.249

Genes (50): scaffold100.249, scaffold117.198, scaffold12.561, scaffold125.103, scaffold14.119, scaffold15.926, scaffold157.96, scaffold164.221, scaffold179.61, scaffold184.305, scaffold189.74, scaffold2.455, scaffold205.147, scaffold210.160, scaffold22.270, scaffold23.37, scaffold231.39, scaffold24.107, scaffold253.117, scaffold254.85, scaffold263.63, scaffold292.25, scaffold3.1049, scaffold302.62, scaffold31.200, scaffold32.617, scaffold33.118, scaffold34.104, scaffold341.10, scaffold35.36, scaffold36.440, scaffold36.874, scaffold38.328, scaffold390.4, scaffold397.5, scaffold4.735, scaffold404.51, scaffold49.314, scaffold5.845, scaffold52.287, scaffold65.78, scaffold67.319, scaffold69.7, scaffold74.91, scaffold79.151, scaffold9.395, scaffold9.98, scaffold92.252, scaffold93.231, scaffold94.198